# Acylcarnitine (10E)-11-(3,4-dimethyl-5-pentylfuran-2-yl)undec-10-enoylcarnitine (SMP0123494, PW124950)

Organism: Homo sapiens
Category: Metabolite Pathway / Metabolic

## Reactions among these elements
1. Malonyl-CoA => Acetyl-CoA + Carbon dioxide; catalysed by Malonyl-CoA decarboxylase, mitochondrial (MLYCD)
2. Acetyl-CoA + L-Carnitine <=> L-Acetylcarnitine + Coenzyme A; catalysed by Carnitine O-acetyltransferase (CRAT)
3. L-Acetylcarnitine + L-Carnitine => Acetyl-CoA + Coenzyme A; catalysed by Carnitine O-acetyltransferase (CRAT)
4. Acetyl-CoA => Malonyl-CoA; catalysed by Acetyl-CoA carboxylase 1 (ACACA)

## Proteins
Carnitine O-palmitoyltransferase 1, liver isoform (CPT1A, P50416); Long-chain fatty acid transport protein 1 (SLC27A1, Q6PCB7); Mitochondrial carnitine/acylcarnitine carrier protein (SLC25A20, O43772); Long-chain-fatty-acid--CoA ligase 1 (ACSL1, P33121); Acetyl-CoA carboxylase 1 (ACACA, Q13085); Malonyl-CoA decarboxylase, mitochondrial (MLYCD, O95822); Carnitine O-palmitoyltransferase 2, mitochondrial (CPT2, P23786); Carnitine O-acetyltransferase (CRAT, P43155); Transporter

## Genes in the diagram
SLC22A5

## Compounds and other labels in the diagram
Acetyl-CoA; Adenosine monophosphate; Adenosine triphosphate; Biotin; Carbon dioxide; Coenzyme A; Fatty Acids; L-Acetylcarnitine; L-Carnitine; Magnesium; Malonyl-CoA; Manganese; Pyrophosphate

## Description
(10E)-11-(3,4-dimethyl-5-pentylfuran-2-yl)undec-10-enoylcarnitine is an acylcarnitine. The general role of acylcarnitines is to transport acyl-groups, organic acids and fatty acids, from the cytoplasm into the mitochondria so that they can be broken down to produce energy. As part of this process, (10E)-11-(3,4-dimethyl-5-pentylfuran-2-yl)undec-10-enoic acid is first transported into the cell via the long-chain fatty acid transport protein 1 (FATP1). Once inside the cell it undergoes a reaction to form an acyl-CoA derivative called (10E)-11-(3,4-dimethyl-5-pentylfuran-2-yl)undec-10-enoyl-CoA. This reaction is facilitated by the long-chain fatty-acid CoA ligase 1 protein, which adds a CoA moiety to appropriate acyl groups. Many acyl-CoA groups will then further react with other zwitterionic compounds such as carnitine (to form acylcarnitines) and amino acids (to form acyl amides). The carnitine needed to form acylcarnitines inside the cell is transported into the cell by the organic cation/carnitine transporter 2. In forming an acylcarnitine derivative, (10E)-11-(3,4-dimethyl-5-pentylfuran-2-yl)undec-10-enoyl-CoA reacts with L-carnitine to form (10E)-11-(3,4-dimethyl-5-pentylfuran-2-yl)undec-10-enoylcarnitine. This reaction is catalyzed by carnitine O-palmitoyltransferase. This enzyme resides in the mitochondrial outer membrane. While this reaction takes place, the (10E)-11-(3,4-dimethyl-5-pentylfuran-2-yl)undec-10-enoylcarnitine is moved into the mitochondrial intermembrane space. Following the reaction, the newly synthesized acylcarnitine is transported into the mitochondrial matrix by a mitochondrial carnitine/acylcarnitine carrier protein found in the mitochondrial inner membrane. Once in the matrix, (10E)-11-(3,4-dimethyl-5-pentylfuran-2-yl)undec-10-enoylcarnitine can react with the carnitine O-palmitoyltransferase 2 enzyme found in the mitochondrial inner membrane to once again form (10E)-11-(3,4-dimethyl-5-pentylfuran-2-yl)undec-10-enoyl-CoA and L-carnitine. (10E)-11-(3,4-dimethyl-5-pentylfuran-2-yl)undec-10-enoyl-CoA then enters into the mitochondrial beta-oxidation pathway to form aceytl-CoA. Acetyl-CoA can go on to enter the TCA cycle, or it can react with L-carnitine to form L-acetylcarnitine in a reaction catalyzed by Carnitine O-acetyltransferase. This reaction can occur in both directions, and L-acetylcarnitine and CoA can react to form acetyl-CoA and L-carnitine in certain circumstances. Finally, acetyl-CoA in the cytosol can be catalyzed by acetyl-CoA carboxylase 1 to form malonyl-CoA, which inhibits the action of carnitine O-palmitoyltransferase 1, thereby preventing (10E)-11-(3,4-dimethyl-5-pentylfuran-2-yl)undec-10-enoylcarnitine from forming and thereby preventing it from being transported into the mitochondria.

## References
PMID 1607358, PMID 8584017, PMID 14702039, PMID 12189492, PMID 7892212